Organism: Sorghum bicolor
Source: MapMan bin assignment (PLAZA 5.0)

Pathway (13):
LOC110434391, LOC8054323, LOC8055379, LOC8055629, LOC8063321, LOC8067235, LOC8067236, LOC8068394, LOC8068458, LOC8068868, LOC8074937, LOC8077116, LOC8079214

Phenylalanine and tyrosine (12):
LOC8065601, LOC8077626, LOC8081446, LOC8072682, LOC8079243, LOC8075256, LOC8059783, LOC8062394, LOC8080609, LOC8063180, LOC8077154, LOC8064969

Tryptophan (16):
- LOC110431603 (anthranilate synthase alpha subunit 2, chloroplastic)
- LOC8071864 (indole-3-glycerol phosphate synthase)
- LOC8081255 (tryptophan synthase alpha chain)
- LOC8073057 (N-(5'-phosphoribosyl)anthranilate isomerase 2, chloroplastic)
- LOC8073231 (indole-3-glycerol phosphate synthase, chloroplastic)
- LOC8080217 (anthranilate synthase alpha subunit 1, chloroplastic)
- LOC8067797 (tryptophan synthase beta chain 1)
- LOC8057502 (indole-3-glycerol phosphate synthase, chloroplastic)
- LOC110436279 (anthranilate synthase beta subunit 1, chloroplastic-like)
- LOC8084507 (indole-3-glycerol phosphate synthase, chloroplastic)
- LOC8063370 (anthranilate synthase beta subunit 2, chloroplastic)
- LOC8059069 (N-(5'-phosphoribosyl)anthranilate isomerase 1, chloroplastic)
- LOC8085712 (anthranilate phosphoribosyltransferase, chloroplastic)
- LOC8061167 (indole-3-glycerol phosphate lyase, chloroplastic)
- LOC8081256 (uncharacterized LOC8081256)
- LOC8056620 (tryptophan synthase alpha chain)

MapMan bin: Amino acid metabolism > biosynthesis > shikimate family
Identifier: 4.1.5
Parent bin: Amino acid metabolism > biosynthesis
Child terms with annotated genes: Amino acid metabolism > biosynthesis > shikimate family > shikimate pathway (13); Amino acid metabolism > biosynthesis > shikimate family > phenylalanine and tyrosine (12); Amino acid metabolism > biosynthesis > shikimate family > tryptophan (16)
